Folate Metabolism in Lacunisphaera limnophila IG16b
Subsystem of EMBL GEMs Lacunisphaera limnophila IG16b, a genome-scale metabolic model of Lacunisphaera limnophila IG16b. It holds 11 reactions and 7 genes.
The model file names no subsystems; reactions are grouped by the subsystem or pathway that their identifiers have in BiGG, VMH, KEGG or MetaCyc, so a group may be only a fragment of its pathway.

1. Folate reductase, EC 1.5.1.3
   NADPH + Folate => 7,8-Dihydrofolate + NADP+  (cytosol)
   Genes: WP_069963260.1

2. Glycolaldehyde dehydrogenase, EC 1.2.1.21
   Glycolaldehyde + H2O + NAD+ => Glycolate + 2 H+ + NADH  (cytosol)
   Genes: WP_083270103.1

3. Aminomethyltransferase, EC 2.1.2.10
   5-Formyltetrahydrofolate + H+ => H2O + 5,10-Methenyltetrahydrofolate  (cytosol)

4. Methenyltetrahydrofolate cyclohydrolase, EC 3.5.4.9
   H2O + 5,10-Methenyltetrahydrofolate <=> 10-Formyltetrahydrofolate + H+  (cytosol)
   Genes: WP_069962363.1

5. Formyltetrahydrofolate deformylase, EC 3.5.1.10
   10-Formyltetrahydrofolate + H2O => Formate + H+ + 5,6,7,8-Tetrahydrofolate  (cytosol)
   Genes: WP_069961096.1

6. Glycine Cleavage System, EC 2.1.2.10
   Glycine + NAD+ + 5,6,7,8-Tetrahydrofolate => CO2 + 5,10-Methylenetetrahydrofolate + NADH + Ammonium  (cytosol)
   Genes: WP_069962710.1

7. Methylenetetrahydrofolate dehydrogenase (NADP), EC 1.5.1.5
   5,10-Methylenetetrahydrofolate + NADP+ <=> 5,10-Methenyltetrahydrofolate + NADPH  (cytosol)
   Genes: WP_069962363.1

8. Tetrahydrofolate aminomethyltransferase, EC 2.1.2.10
   H2O + 5,10-Methenyltetrahydrofolate => 5-Formyltetrahydrofolate + H+  (cytosol)
   Genes: WP_069962109.1

9. 5,10-methylenetetrahydrofolate reductase (NADH), EC 1.5.1.20
   2 H+ + 5,10-Methylenetetrahydrofolate + NADH => 5-Methyltetrahydrofolate + NAD+  (cytosol)
   Genes: WP_069962450.1

10. 5,10-methylenetetrahydrofolate reductase (NADH), EC 1.5.1.20
   H+ + 5,10-Methylenetetrahydrofolate + NADH => 5-Methyltetrahydrofolate + NAD+  (cytosol)
   Genes: WP_069962450.1

11. 5 10 methylenetetrahydrofolatereductase  NADPH, EC 1.5.1.20
   2 H+ + 5,10-Methylenetetrahydrofolate + NADPH => 5-Methyltetrahydrofolate + NADP+  (cytosol)
   Genes: WP_069962450.1